Eda2r
Organism: Rattus norvegicus (translated from human by orthology)
Evidence: text mining, prediction, high-throughput screens or automatic expansion of pathway diagrams; not curated as such by hand
Identifier: A0A096MJP5

Text-mined or predicted regulation:
- Tp53 (Cellular tumor antigen p53) induces transcription of Eda2r [ExTRI, PAZAR, DoRothEA confidence D; PMID 19543321, 20434500]
- Transcription factors without a cited paper, each regulates transcription of Eda2r: Tfap2c [PAZAR, DoRothEA confidence D]